Teichoic acid biosynthesis - Rouxiella badensis subsp. acadiensis
KEGG pathway rbad00552
Organism: Rouxiella badensis subsp. acadiensis (Prokaryotes > Bacteria > Enterobacteria > Rouxiella)
Projected from a reference pathway through KEGG orthologs, so not all of it need apply to this organism.
Class: Metabolism > Glycan biosynthesis and metabolism

Reactions:
di-trans,poly-cis-Undecaprenyl diphosphate => di-trans,poly-cis-Undecaprenyl phosphate. di-trans,poly-cis-Undecaprenyl diphosphate + H2O <=> di-trans,poly-cis-Undecaprenyl phosphate + Orthophosphate (R05627, EC 3.6.1.27). Catalysed by undecaprenyl-diphosphatase: bacA (H2866_05330), H2866_19365; undecaprenyl-diphosphatase: ybjG (H2866_20765).
UDP-N-acetyl-D-glucosamine + di-trans,poly-cis-Undecaprenyl phosphate => N-Acetyl-alpha-D-glucosaminyl-diphospho-ditrans,octacis-undecaprenol. UDP-N-acetyl-D-glucosamine + di-trans,poly-cis-Undecaprenyl phosphate <=> N-Acetyl-alpha-D-glucosaminyl-diphospho-ditrans,octacis-undecaprenol + UMP (R12859, EC 2.7.8.33). Catalysed by UDP-GlcNAc:undecaprenyl-phosphate/decaprenyl-phosphate GlcNAc-1-phosphate transferase: wecA (H2866_08900).
